Alanine, aspartate and glutamate metabolism in Encephalitozoon cuniculi (strain GB-M1)
Subsystem of Path2Models BMID000000141373, a genome-scale metabolic model of Encephalitozoon cuniculi (strain GB-M1). It holds 1 reaction and 1 gene.
The model assigns no subsystems; reactions are grouped by the KEGG pathway of their KEGG reaction, so a group may be only a fragment of its pathway. Arrows are two-way because the pipeline did not curate directions.

1. L-glutamine:D-fructose-6-phosphate isomerase (deaminating), EC 2.6.1.16
   L-glutamine zwitterion + beta-D-fructofuranose 6-phosphate(2-) <=> 2-ammonio-2-deoxy-D-glucopyranose 6-phosphate(1-) + L-glutamate  (intracellular)
   Genes: ECU07_1280